Energy Metabolism in Thermus caliditerrae YIM 77777
Subsystem of EMBL GEMs Thermus caliditerrae YIM 77777, a genome-scale metabolic model of Thermus caliditerrae YIM 77777. It holds 4 reactions and 6 genes.
The model file names no subsystems; reactions are grouped by the subsystem or pathway that their identifiers have in BiGG, VMH, KEGG or MetaCyc, so a group may be only a fragment of its pathway.

1. Quinon:iron(III) oxidoreductase
   2 Fe3+ [extracellular space] + Ubiquinol [cytosol] -> 2 Fe2+ [extracellular space] + 2 H+ [extracellular space] + Ubiquinone [cytosol]

2. NADH dehydrogenase
   3 H+ [cytosol] + NADH [cytosol] + Ubiquinone [cytosol] -> NAD+ [cytosol] + 2 H+ [extracellular space] + Ubiquinol [cytosol]
   Genes: WP_038046503.1 or WP_038047421.1 or WP_038047427.1

3. Cytochrome-c oxidase (2 protons translocated) periplasm, EC 1.9.3.1
   4 H+ [cytosol] + 0.5 O2 [cytosol] + 2 Ferrocytochrome C [cytosol] -> H2O [cytosol] + 2 H+ [periplasm] + 2 Ferricytochrome c [cytosol]

4. Menaquinone cytochrome oxidoreductase (periplasmic) 3 proton translocated / 2e-
   H+ [cytosol] + Menaquinol 8 [cytosol] + 2 Ferricytochrome c [cytosol] -> Menaquinone 8 [cytosol] + 3 H+ [periplasm] + 2 Ferrocytochrome C [cytosol]
   Genes: WP_038046837.1 and WP_038049103.1 and WP_038049104.1

Genes: WP_038046837.1, WP_038049103.1, WP_038049104.1, WP_038046503.1, WP_038047421.1, WP_038047427.1